Protein translocation > nucleus > nuclear pore complex (NPC) > inner ring
Arabidopsis thaliana, MapMan bin assignment (MapMan store resource 532)

Identifier: 23.5.1.2
Parent bin: Protein translocation > nucleus > nuclear pore complex (NPC)
Child terms with annotated genes: Protein translocation > nucleus > nuclear pore complex (NPC) > inner ring > scaffold nucleoporin (NUP205) (1); Protein translocation > nucleus > nuclear pore complex (NPC) > inner ring > scaffold nucleoporin (NUP188) (1); Protein translocation > nucleus > nuclear pore complex (NPC) > inner ring > scaffold nucleoporin (NUP155) (1); Protein translocation > nucleus > nuclear pore complex (NPC) > inner ring > scaffold nucleoporin (CPR5) (1)

Protein translocation > nucleus > nuclear pore complex (NPC) > inner ring > scaffold nucleoporin (NUP205) (1):
- EMB3142 (nuclear pore complex protein (DUF3414))

Protein translocation > nucleus > nuclear pore complex (NPC) > inner ring > scaffold nucleoporin (NUP188) (1):
AT4G38760

Protein translocation > nucleus > nuclear pore complex (NPC) > inner ring > scaffold nucleoporin (NUP155) (1):
- NUP155 (nucleoporin 155)

Protein translocation > nucleus > nuclear pore complex (NPC) > inner ring > scaffold nucleoporin (CPR5) (1):
CPR5
